putrescine degradation IV

Organism: Ananas comosus
Source: PineappleCyc enzyme list, placed on PMN pathways by enzyme name (computationally predicted pathway/genome database)

Steps:
1. dioxygen + H2O + putrescine => ammonium + hydrogen peroxide + 4-aminobutanal (EC 1.4.3.10; PUTRESCINE-OXIDASE-RXN)
   enzyme: putrescine oxidase, encoded by Aco023072
2. 4-aminobutanal <=> 1-pyrroline + H2O (EC 2.6.1.82; RXN-6423; spontaneous)
3. 4-aminobutanal + NAD+ + H2O => 4-aminobutanoate + NADH + 2 H+ (EC 1.2.1.19; AMINOBUTDEHYDROG-RXN)
   no enzyme is linked to this step in the database
   follows step 1

Genes (1): Aco023072

Identifier: PWY-2
Pathway class: Putrescine Degradation
Evidence in the reference record: experimental
References: PMID 9681017

Summary (from the reference record of this pathway):
General Backround Polyamines (the most common of which are putrescine, spermidine and spermine), a group of positively charged small molecules present in virtually in all living organisms, have been implicated in many biological processes, including binding to nucleic acids, stabilizing membranes, and stimulating several enzymes [PMID 3157043, 4873311, 1409623, 2185470]. Although polyamines are clearly necessary for optimal cell growth, a surplus of polyamines can cause inhibition of growth and protein synthesis [PMID 8223591], and thus a balance is desired between the production and breakdown of polyamines About This Pathway The unique feature of this pathway is the enzyme catalyzing the first step, a H2O2-generating copper-containing amine oxidase that acts upon putrescine.
